Pyridoxal 5'-phosphate biosynthesis in Gordonia soli NBRC 108243

Class: Cofactor biosynthesis. Proteins placed by automatic annotation (unreviewed entries).

Member: pyridoxal 5'-phosphate synthase (glutamine hydrolyzing) (EC 4.3.3.6). Genes: pdxS (GS4_19_00350, M0QJQ5)
  aldehydo-D-ribose 5-phosphate + D-glyceraldehyde 3-phosphate + L-glutamine = pyridoxal 5'-phosphate + L-glutamate + phosphate + 3 H2O + H(+) [RHEA:31507]
Member: pyridoxal 5'-phosphate synthase (glutamine hydrolyzing) (EC 4.3.3.6); glutaminase (EC 3.5.1.2). Genes: pdxT (GS4_19_00300, M0QJP8)
  aldehydo-D-ribose 5-phosphate + D-glyceraldehyde 3-phosphate + L-glutamine = pyridoxal 5'-phosphate + L-glutamate + phosphate + 3 H2O + H(+) [RHEA:31507]
  L-glutamine + H2O = L-glutamate + NH4(+) [RHEA:15889]
